A KEGG organism pathway
Organism: Tigriopus californicus (tidepool copepod) (Eukaryotes > Animals > other Arthropods > Crustaceans)
The steps and any description are KEGG's general ones. This genome's genes are matched to them by orthology.
Only part of this genome's gene assignments is listed here.

[Reaction sequence 1 (genes listed for only part of it)]
1) 4-Hydroxybenzoate + all-trans-Polyprenyl diphosphate => 4-Hydroxy-3-polyprenylbenzoate. all-trans-Polyprenyl diphosphate + 4-Hydroxybenzoate <=> 4-Hydroxy-3-polyprenylbenzoate + Diphosphate (R05000, EC 2.5.1.39). Catalysed by 4-hydroxybenzoate polyprenyltransferase: Coq2 (131888674).
2) 4-Hydroxy-3-polyprenylbenzoate => 3,4-Dihydroxy-5-polyprenylbenzoate. 4-Hydroxy-3-polyprenylbenzoate + 2 Reduced [2Fe-2S] ferredoxin + Oxygen + 2 H+ <=> 3,4-Dihydroxy-5-polyprenylbenzoate + 2 Oxidized [2Fe-2S] ferredoxin + H2O (R08770, EC 1.14.15.45). Catalysed by 4-hydroxy-3-polyprenylbenzoate 5-hydroxylase / 2-methoxy-6-polyprenylphenol 4-hydroxylase: Coq6 (131877854).
3) 3,4-Dihydroxy-5-polyprenylbenzoate => 3-Methoxy-4-hydroxy-5-polyprenylbenzoate. 3,4-Dihydroxy-5-polyprenylbenzoate + S-Adenosyl-L-methionine <=> 3-Methoxy-4-hydroxy-5-polyprenylbenzoate + S-Adenosyl-L-homocysteine (R08771, EC 2.1.1.114). Catalysed by polyprenyldihydroxybenzoate methyltransferase / 3-demethylubiquinol 3-O-methyltransferase: 131889021.
4) 3-Methoxy-4-hydroxy-5-polyprenylbenzoate => 2-Polyprenyl-6-methoxyphenol. 3-Methoxy-4-hydroxy-5-polyprenylbenzoate <=> 2-Polyprenyl-6-methoxyphenol + CO2 (R08772, EC 4.1.1.130). Catalysed by 4-hydroxy-3-methoxy-5-polyprenylbenzoate decarboxylase: Coq4 (131884802).
5) 2-Polyprenyl-6-methoxyphenol => 2-Methoxy-6-all-trans-polyprenyl-1,4-benzoquinol. 2-Polyprenyl-6-methoxyphenol + 2 Reduced [2Fe-2S] ferredoxin + Oxygen + 2 H+ <=> 2-Methoxy-6-all-trans-polyprenyl-1,4-benzoquinol + 2 Oxidized [2Fe-2S] ferredoxin + H2O (R13426, EC 1.14.15.46). Catalysed by 4-hydroxy-3-polyprenylbenzoate 5-hydroxylase / 2-methoxy-6-polyprenylphenol 4-hydroxylase: Coq6.
6) 2-Methoxy-6-all-trans-polyprenyl-1,4-benzoquinol => 5-Methoxy-2-methyl-3-(all-trans-polyprenyl)benzene-1,4-diol. S-Adenosyl-L-methionine + 2-Methoxy-6-all-trans-polyprenyl-1,4-benzoquinol <=> S-Adenosyl-L-homocysteine + 5-Methoxy-2-methyl-3-(all-trans-polyprenyl)benzene-1,4-diol (R09737, EC 2.1.1.201). Catalysed by 2-methoxy-6-polyprenyl-1,4-benzoquinol methylase: 131887497.
7) 5-Methoxy-2-methyl-3-(all-trans-polyprenyl)benzene-1,4-diol <=> 2-Polyprenyl-3-methyl-6-methoxy-1,4-benzoquinone. Reaction R13456.
8) 2-Polyprenyl-3-methyl-6-methoxy-1,4-benzoquinone => 2-Polyprenyl-3-methyl-5-hydroxy-6-methoxy-1,4-benzoquinone. 2-Polyprenyl-3-methyl-6-methoxy-1,4-benzoquinone + NADH + Oxygen <=> 2-Polyprenyl-3-methyl-5-hydroxy-6-methoxy-1,4-benzoquinone + NAD+ + H2O (R13408, EC 1.14.13.253). Catalysed by 3-demethoxyubiquinone 3-hydroxylase (NADH): Coq7 (131880787).
9) 2-Polyprenyl-3-methyl-5-hydroxy-6-methoxy-1,4-benzoquinone <=> Ubiquinone. 2-Polyprenyl-3-methyl-5-hydroxy-6-methoxy-1,4-benzoquinone + S-Adenosyl-L-methionine <=> Ubiquinone + S-Adenosyl-L-homocysteine (R08781, EC 2.1.1.64). Catalysed by polyprenyldihydroxybenzoate methyltransferase / 3-demethylubiquinol 3-O-methyltransferase: 131889021.

[Further reactions]
- 5-Methoxy-2-methyl-3-(all-trans-polyprenyl)benzene-1,4-diol => 3-Demethylubiquinol. 5-Methoxy-2-methyl-3-(all-trans-polyprenyl)benzene-1,4-diol + Reduced acceptor + Oxygen <=> 3-Demethylubiquinol + Acceptor + H2O (R12067, EC 1.14.99.60). Catalysed by 3-demethoxyubiquinol 3-hydroxylase: Coq7.
- Vitamin K1 epoxide => Phylloquinone. Phylloquinone + Oxidized dithiothreitol + H2O <=> Vitamin K1 epoxide + Dithiothreitol (R03511, EC 1.17.4.4). Catalysed by vitamin-K-epoxide reductase (warfarin-sensitive): Vkor (131880885).
- Links 2-Polyprenyl-3-methyl-6-methoxy-1,4-benzoquinone and 2-Polyprenyl-3-methyl-5-hydroxy-6-methoxy-1,4-benzoquinone. 2-Polyprenyl-3-methyl-6-methoxy-1,4-benzoquinone + Reduced acceptor + Oxygen <=> 2-Polyprenyl-3-methyl-5-hydroxy-6-methoxy-1,4-benzoquinone + Acceptor + H2O (R08775, EC 1.14.13.-). Catalysed by 3-demethoxyubiquinol 3-hydroxylase: Coq7.
- 2,3-Epoxymenaquinone => Menaquinone. 2,3-Epoxymenaquinone + Dithiothreitol <=> Menaquinone + Oxidized dithiothreitol + H2O (R09992, EC 1.17.4.4). Catalysed by vitamin-K-epoxide reductase (warfarin-sensitive): Vkor.
- L-Tyrosine => 3-(4-Hydroxyphenyl)pyruvate. L-Tyrosine + 2-Oxoglutarate <=> 3-(4-Hydroxyphenyl)pyruvate + L-Glutamate (R00734, EC 2.6.1.5). Catalysed by tyrosine aminotransferase: Tat (131890113).
- 3-(4-Hydroxyphenyl)pyruvate => Homogentisate. 3-(4-Hydroxyphenyl)pyruvate + Oxygen <=> Homogentisate + CO2 (R02521, EC 1.13.11.27). Catalysed by 4-hydroxyphenylpyruvate dioxygenase: 131888200.
- 4-Coumarate => p-Coumaroyl-CoA. ATP + 4-Coumarate + CoA <=> AMP + Diphosphate + p-Coumaroyl-CoA (R01616, EC 6.2.1.12). Catalysed by 4-coumarate--CoA ligase: 131888542.
- 2-Hexaprenyl-3-methyl-5-hydroxy-6-methoxy-1,4-benzoquinone => Ubiquinone. 2-Hexaprenyl-3-methyl-5-hydroxy-6-methoxy-1,4-benzoquinone + S-Adenosyl-L-methionine <=> Ubiquinone-6 + S-Adenosyl-L-homocysteine (R02175, EC 2.1.1.64). Catalysed by polyprenyldihydroxybenzoate methyltransferase / 3-demethylubiquinol 3-O-methyltransferase: 131889021.
- S-Adenosyl-L-methionine + 3-Demethylubiquinone-9 <=> S-Adenosyl-L-homocysteine + Ubiquinone-9 (R07235, EC 2.1.1.64). Catalysed by polyprenyldihydroxybenzoate methyltransferase / 3-demethylubiquinol 3-O-methyltransferase: 131889021.
- 2-Polyprenyl-6-methoxyphenol + Oxygen <=> 2-Polyprenyl-6-methoxy-1,4-benzoquinone + H2O (R08773, EC 1.14.13.-). Catalysed by 4-hydroxy-3-polyprenylbenzoate 5-hydroxylase / 2-methoxy-6-polyprenylphenol 4-hydroxylase: Coq6.
- 2-Polyprenyl-6-methoxy-1,4-benzoquinone + S-Adenosyl-L-methionine <=> 2-Polyprenyl-3-methyl-6-methoxy-1,4-benzoquinone + S-Adenosyl-L-homocysteine (R08774). Catalysed by 2-methoxy-6-polyprenyl-1,4-benzoquinol methylase: 131887497.

Name of this pathway: Ubiquinone and other terpenoid-quinone biosynthesis - Tigriopus californicus (tidepool copepod)
KEGG pathway tcf00130
Class: Metabolism > Metabolism of cofactors and vitamins

[Modules complete in this genome]
- Ubiquinone biosynthesis, eukaryotes, 4-hydroxybenzoate + polyprenyl-PP => ubiquinone (M00128)
